One subsystem of 2792979.8 (emmamglass/bacterialvaginosis_interactions), a genome-scale metabolic model of Gardnerella swidsinskii: 14 reactions and 9 genes.
The model file names no subsystems; reactions are grouped by the subsystem or pathway that their identifiers have in BiGG, VMH, KEGG or MetaCyc, so a group may be only a fragment of its pathway.
Gene identifiers with a prefix, such as lpil:LIP_0154, appear to be sequence matches in KEGG and can belong to other species.

- 5-Formyltetrahydrofolate + ATP -> 5-10-Methenyltetrahydrofolate + ADP + Phosphate in the cytosol. 5-Formyltetrahydrofolate Cyclo-Ligase (EC 6.3.3.2), encoded by lpil:LIP_0154.
- 2 H+ + Tetrahydrofolate + N-Formyl-GAR <-> H2O + 5-10-Methenyltetrahydrofolate + GAR in the cytosol. N2-Formyl-N1-(5-phospho-D-ribosyl)glycinamide formyltransferase (EC 2.1.2.2), encoded by gva:HMPREF0424_1029.
- H+ + 10-Formyltetrahydrofolate <-> H2O + 5-10-Methenyltetrahydrofolate in the cytosol. Methenyltetrahydrofolate Cyclohydrolase (EC 3.5.4.9), encoded by gva:HMPREF0424_0600.
- NADPH + 5-10-Methenyltetrahydrofolate <-> NADP + 5-10-Methylenetetrahydrofolate in the cytosol. Methylenetetrahydrofolate Dehydrogenase (Nadp+) (EC 1.5.1.5), encoded by gva:HMPREF0424_0600.
- NADH + H+ + 5-10-Methylenetetrahydrofolate <-> 5-Methyltetrahydrofolate + NAD in the cytosol. 5-Methyltetrahydrofolate:Nad+ Oxidoreductase (EC 1.5.1.20), encoded by gva:HMPREF0424_0933.
- NADPH + H+ + 5-10-Methylenetetrahydrofolate <-> NADP + 5-Methyltetrahydrofolate in the cytosol. 5,10-methylenetetrahydrofolate reductase (FADH)-(NADP) (EC 1.5.1.20), encoded by gva:HMPREF0424_0933.
- 10-Formyltetrahydrofolate + L-Methionyl-tRNA <-> Tetrahydrofolate + N-Formylmethionyl-tRNA + H+ in the cytosol. 10-Formyltetrahydrofolate:L-methionyl-tRNA N-formyltransferase (EC 2.1.2.9), encoded by thep:DYI95_004580 or tmr:Tmar_0918 or gva:HMPREF0424_0899.
- Folate + 2 NADPH + 2 H+ <-> 2 NADP + Tetrahydrofolate in the cytosol. 5,6,7,8-Tetrahydrofolate:Nadp+ Oxidoreductase (EC 1.5.1.3), encoded by gva:HMPREF0424_0405.
- NADP + Tetrahydrofolate <-> NADPH + H+ + Dihydrofolate in the cytosol. 5,6,7,8-tetrahydrofolate:NADP+ oxidoreductase (EC 1.5.1.3), encoded by gva:HMPREF0424_0405.
- Dihydrofolate + NAD <-> NADH + H+ + Folate in the cytosol. Dihydrofolate:NAD+ oxidoreductase (EC 1.5.1.3), encoded by gva:HMPREF0424_0405.
- 2 NAD + Tetrahydrofolate <-> 2 NADH + 2 H+ + Folate in the cytosol. 5,6,7,8-Tetrahydrofolate:NAD+ oxidoreductase (EC 1.5.1.3), encoded by gva:HMPREF0424_0405.
- NADP + Dihydrofolate <-> NADPH + H+ + Folate in the cytosol. Dihydrofolate:NADP+ oxidoreductase (EC 1.5.1.3), encoded by gva:HMPREF0424_0405.
- NADH + H+ + Dihydrofolate <-> NAD + Tetrahydrofolate in the cytosol. 5,6,7,8-Tetrahydrofolate:NAD+ oxidoreductase (EC 1.5.1.3), encoded by gva:HMPREF0424_0405.
- ATP + Formate + Tetrahydrofolate <-> ADP + Phosphate + 10-Formyltetrahydrofolate in the cytosol. Formate--Tetrahydrofolate Ligase (EC 6.3.4.3), encoded by gva:HMPREF0424_1261.

Subsystem: One carbon pool by folate